Organism: Chromohalobacter israelensis DSM 3043. Proteins placed by automatic annotation (unreviewed entries).

Sub-pathway: glutathione from L-cysteine and L-glutamate
Step 1 of 2: glutamate--cysteine ligase (EC 6.3.2.2). Genes: gshA (Csal_2654, Q1QU57)
  L-cysteine + L-glutamate + ATP = gamma-L-glutamyl-L-cysteine + ADP + phosphate + H(+) [RHEA:13285]
Step 2 of 2: glutathione synthase (EC 6.3.2.3). Genes: gshB (Csal_0057, Q1R1I7)
  gamma-L-glutamyl-L-cysteine + glycine + ATP = glutathione + ADP + phosphate + H(+) [RHEA:13557]

Pathway: glutathione biosynthesis (sulfur metabolism) in Chromohalobacter israelensis DSM 3043.
